Organism: Mycoplasma miroungirhinis. Proteins placed by automatic annotation (unreviewed entries).

Sub-pathway: glycine from L-serine
Step 1 of 1: glycine hydroxymethyltransferase (EC 2.1.2.1). Genes: glyA (HLA92_00465, A0A6M4JD12)
  (6R)-5,10-methylene-5,6,7,8-tetrahydrofolate + glycine + H2O = (6S)-5,6,7,8-tetrahydrofolate + L-serine [RHEA:15481]

Pathway: glycine biosynthesis (amino-acid biosynthesis) in Mycoplasma miroungirhinis.
